Tricarboxylic acid cycle in Ganoderma sinense ZZ0214-1

Class: Carbohydrate metabolism. Proteins placed by automatic annotation (unreviewed entries).

Sub-pathway: succinate from succinyl-CoA (ligase route)
Step 1 of 1: succinate--CoA ligase (ADP-forming) (EC 6.2.1.5). Genes: GSI_08260 (A0A2G8S772), GSI_06380 (A0A2G8SD67)
  succinate + ATP + CoA = succinyl-CoA + ADP + phosphate [RHEA:17661]

Sub-pathway: fumarate from succinate (eukaryal route)
Step 1 of 1: succinate dehydrogenase (EC 1.3.5.1). Genes: GSI_10572 (A0A2G8S107), GSI_07245 (A0A2G8S9V0)
  a quinone + succinate = fumarate + a quinol [RHEA:40523]
